Vitamin B12 metabolism in Klebsiella pneumoniae ERR2221372
Subsystem of AGORA2 Klebsiella pneumoniae ERR2221372, a genome-scale metabolic model of Klebsiella pneumoniae ERR2221372, version 2.01. It holds 31 reactions and 17 genes.
Reactions are grouped by the subsystem they have in other AGORA2 strains.

- ATP + Cobinamide + H+ ⇌ Adenosyl cobinamide + triphosphate(5-) in the cytoplasm. Cobinamide adenyltransferase (EC 2.5.1.17), encoded by ERR2221372.contigs.RAST.CDS.3336.
- Adenosyl cobinamide + ATP → Adenosyl cobinamide phosphate + ADP + H+ in the cytoplasm. Adenosyl cobinamide kinase (EC 2.7.1.156), encoded by ERR2221372.contigs.RAST.CDS.2365.
- Adenosyl cobinamide phosphate + GTP + H+ → Adenosine-GDP-cobinamide + Diphosphate in the cytoplasm. Adenosyl cobinamide phosphate guanyltransferase (EC 2.7.1.156), encoded by ERR2221372.contigs.RAST.CDS.2365.
- Adenosine-GDP-cobinamide + N1-(alpha-D-ribosyl)-5,6-dimethylbenzimidazole → Adenosylcobalamin + GMP + H+ in the cytoplasm. Adenosylcobalamin 5-phosphate synthase (EC 3.1.3.73), encoded by ERR2221372.contigs.RAST.CDS.4141.
- ATP + Cob(I)alamin + H+ ⇌ Adenosylcobalamin + triphosphate(5-) in the cytoplasm. cob(I)alamin adenosyltransferase (EC 2.5.1.17), no gene assigned.
- Adenosyl cobinamide + GTP → Adenosyl cobinamide phosphate + GDP + H+ in the cytoplasm. Adenosyl cobinamide kinase (GTP) (EC 2.7.1.156), encoded by ERR2221372.contigs.RAST.CDS.2365.
- 2 Cob(I)alamin + H+ + NAD+ ⇌ 2 Cob(II)alamin + NADH in the cytoplasm. NADH cobIIalamin oxidoreductase (EC 1.16.1.4), encoded by ERR2221372.contigs.RAST.CDS.2329.
- cobalt-precorrin 8 ⇌ Cobyrinate in the cytoplasm. precorrin-8X methylmutase (EC 5.4.1.2), encoded by ERR2221372.contigs.RAST.CDS.2350.
- 2 S-Adenosyl-L-methionine + Coproporphyrinogen III → 2 CO2 + 2 5-Deoxyadenosine + 2 L-methionine + Protoporphyrinogen IX in the cytoplasm. Oxygen Independent coproporphyrinogen-III oxidase (EC 1.3.99.22), encoded by ERR2221372.contigs.RAST.CDS.312.
- 3 Fumarate + Protoporphyrinogen IX → Protoporphyrin + 3 Succinate in the cytoplasm. protoporphyrinogen oxidase (anaerobic) (EC 1.3.3.4), encoded by ERR2221372.contigs.RAST.CDS.301.
- 2 Cob(II)yrinate a,c diamide + NADH → 2 Cob(I)yrinate a,c diamide + H+ + NAD+ in the cytoplasm. cob(II)yrinic acid a,c-diamide reductase (EC 1.16.8.1), no gene assigned.
- ATP + Cob(I)yrinate a,c diamide + H+ → Adenosyl cobyrinate diamide + triphosphate(5-) in the cytoplasm. cob(I)yrinic acid a,c-diamide adenosyltransferase (EC 2.5.1.17), encoded by ERR2221372.contigs.RAST.CDS.3336.
- Adenosyl cobyrinate diamide + 4 ATP + 4 L-glutamine + 4 H2O → adenosyl-cobyric acid + 4 ADP + 4 L-glutamate + 4 H+ + 4 phosphate in the cytoplasm. adenosylcobyric acid synthase (glutamine-hydrolysing) (EC 6.3.5.10), encoded by ERR2221372.contigs.RAST.CDS.2364.
- adenosyl-cobyric acid + 1-Aminopropan-2-ol + ATP → Adenosyl cobinamide + ADP + H+ + phosphate in the cytoplasm. adenosylcobinamide-phosphate synthase (EC 6.3.1.10), encoded by ERR2221372.contigs.RAST.CDS.2349.
- adenosyl-cobyric acid + D-1-Aminopropan-2-ol O-phosphate + ATP → Adenosyl cobinamide phosphate + ADP + H+ + phosphate in the cytoplasm. adenosylcobinamide-phosphate synthase (EC 6.3.1.10), encoded by ERR2221372.contigs.RAST.CDS.2349.
- ATP + L-threonine → ADP + H+ + L-Threonine O-3-phosphate in the cytoplasm. L threonine kinase (EC 2.7.1.177), no gene assigned.
- H+ + L-Threonine O-3-phosphate → D-1-Aminopropan-2-ol O-phosphate + CO2 in the cytoplasm. threonine-phosphate decarboxylase (EC 4.1.1.81), encoded by ERR2221372.contigs.RAST.CDS.2323.
- S-Adenosyl-L-methionine + Precorrin 3B → S-Adenosyl-L-homocysteine + 3 H+ + Precorrin 4 in the cytoplasm. precorrin-3B C17-methyltransferase (EC 2.1.1.131), encoded by ERR2221372.contigs.RAST.CDS.2356.
- S-Adenosyl-L-methionine + Precorrin 1 ⇌ S-Adenosyl-L-homocysteine + dihydrosirohydrochlorin in the cytoplasm. S adenosyl L methionine precorrin 1 C methyltransferase, encoded by ERR2221372.contigs.RAST.CDS.2421 or ERR2221372.contigs.RAST.CDS.3760.
- S-Adenosyl-L-methionine + Uroporphyrinogen III ⇌ S-Adenosyl-L-homocysteine + H+ + Precorrin 1 in the cytoplasm. S adenosyl L methionine uroporphyrinogen III C methyltransferase, encoded by ERR2221372.contigs.RAST.CDS.2421 or ERR2221372.contigs.RAST.CDS.3760.
- S-Adenosyl-L-methionine + dihydrosirohydrochlorin → S-Adenosyl-L-homocysteine + H+ + Precorrin 3 A in the cytoplasm. precorrin-2 C20-methyltransferase (EC 2.1.1.130), encoded by ERR2221372.contigs.RAST.CDS.2359.
- dihydrosirohydrochlorin + NAD+ → H+ + NADH + sirohydrochlorin in the cytoplasm. sirohydrochlorin dehydrogenase (NAD) (EC 1.3.1.76, 2.1.1.107), no gene assigned.
- Co2+ + sirohydrochlorin → cobalt-precorrin 2 + H+ in the cytoplasm. sirohydrochlorin cobaltochelatase, irreversible (EC 4.99.1.3), encoded by ERR2221372.contigs.RAST.CDS.2358.
- S-Adenosyl-L-methionine + cobalt-precorrin 2 → S-Adenosyl-L-homocysteine + cobalt-precorrin 3 + H+ in the cytoplasm. precorrin-2 C20-methyltransferase (EC 2.1.1.130), encoded by ERR2221372.contigs.RAST.CDS.2359.
- S-Adenosyl-L-methionine + cobalt-precorrin 3 → S-Adenosyl-L-homocysteine + cobalt-precorrin 4 in the cytoplasm. precorrin-3B C17-methyltransferase (EC 2.1.1.131), encoded by ERR2221372.contigs.RAST.CDS.2356.
- S-Adenosyl-L-methionine + cobalt-precorrin 4 → S-Adenosyl-L-homocysteine + cobalt-precorrin 5 + H+ in the cytoplasm. precorrin-4 C11-methyltransferase (EC 2.1.1.133), encoded by ERR2221372.contigs.RAST.CDS.2354.
- S-Adenosyl-L-methionine + cobalt-precorrin 5 + H2O → Acetaldehyde + S-Adenosyl-L-homocysteine + cobalt-precorrin 6 + H+ in the cytoplasm. precorrin-5 C1-methyltransferase (EC 2.1.1.-), no gene assigned.
- Fe2+ + sirohydrochlorin → 3 H+ + Siroheme in the cytoplasm. sirohydrochlorin ferrochelatase (EC 2.1.1.107, 1.3.1.76, 4.99.1.4), encoded by ERR2221372.contigs.RAST.CDS.2421 or ERR2221372.contigs.RAST.CDS.3760 or ERR2221372.contigs.RAST.CDS.2358.
- S-Adenosyl-L-methionine + Precorrin 4 → S-Adenosyl-L-homocysteine + H+ + Precorrin 5 in the cytoplasm. precorrin-4 C11-methyltransferase (EC 2.1.1.133), encoded by ERR2221372.contigs.RAST.CDS.2354.
- H+ + Precorrin 8 → Hydrogenobyrinate in the cytoplasm. precorrin-8X methylmutase (EC 5.4.1.2), encoded by ERR2221372.contigs.RAST.CDS.2350.
- N1-(5-Phospho-alpha-D-ribosyl)-5,6-dimethylbenzimidazole + H2O → phosphate + N1-(alpha-D-ribosyl)-5,6-dimethylbenzimidazole in the cytoplasm. alpha-ribazole 5-phosphate phosphatase (EC 3.1.3.-), encoded by ERR2221372.contigs.RAST.CDS.934.